Organism: Novosphingobium kunmingense. Proteins placed by automatic annotation (unreviewed entries).

Sub-pathway: (R)-pantoate from 3-methyl-2-oxobutanoate
Step 1 of 2: 3-methyl-2-oxobutanoate hydroxymethyltransferase (EC 2.1.2.11). Genes: panB (B0I00_0363, A0A2N0I1W9)
  (6R)-5,10-methylene-5,6,7,8-tetrahydrofolate + 3-methyl-2-oxobutanoate + H2O = 2-dehydropantoate + (6S)-5,6,7,8-tetrahydrofolate [RHEA:11824]
Step 2 of 2: 2-dehydropantoate 2-reductase (EC 1.1.1.169). Genes: B0I00_3229 (A0A2N0H3F9), B0I00_3061 (A0A2N0H3W3), B0I00_3065 (A0A2N0H3X6)
  (R)-pantoate + NADP(+) = 2-dehydropantoate + NADPH + H(+) [RHEA:16233]

Sub-pathway: (R)-pantothenate from (R)-pantoate and beta-alanine
Step 1 of 1: pantoate--beta-alanine ligase (AMP-forming) (EC 6.3.2.1). Genes: panC (B0I00_2830, A0A2N0H5I6)
  (R)-pantoate + beta-alanine + ATP = (R)-pantothenate + AMP + diphosphate + H(+) [RHEA:10912]

Pathway: (R)-pantothenate biosynthesis (cofactor biosynthesis) in Novosphingobium kunmingense.
